MapMan bin: Protein homeostasis > ubiquitin-proteasome system > 26S proteasome > 20S core particle > beta-type components > component beta type-2
Species: Chenopodium quinoa
Database: MapMan bin assignment (PLAZA 5.0)
Identifier: 19.2.5.1.2.2
Parent bin: Protein homeostasis > ubiquitin-proteasome system > 26S proteasome > 20S core particle > beta-type components

Genes assigned to this bin (2):
- LOC110709873 (proteasome subunit beta type-7-A-like)
- LOC110712607 (proteasome subunit beta type-7-A-like)
